Organism: Sulfitobacter guttiformis. Proteins placed by automatic annotation (unreviewed entries).

Sub-pathway: protoheme from protoporphyrin-IX
Step 1 of 1: protoporphyrin ferrochelatase (EC 4.98.1.1); coproporphyrin ferrochelatase (EC 4.99.1.9). Genes: hemH (C8N30_1576, A0A420DRQ8)
  heme b + 2 H(+) = protoporphyrin IX + Fe(2+) [RHEA:22584]
  Fe-coproporphyrin III + 2 H(+) = coproporphyrin III + Fe(2+) [RHEA:49572]

Pathway: protoheme biosynthesis (porphyrin-containing compound metabolism) in Sulfitobacter guttiformis.
